Mycobactin biosynthesis in Schumannella luteola

Class: Siderophore biosynthesis. Proteins placed by automatic annotation (unreviewed entries).

Other members. Genes: BJ979_000956 (A0A852YAE3), BJ979_000953 (A0A852YF34)
